Pathway: Aminoacyl-tRNA biosynthesis - 'Nostoc azollae' 0708
KEGG pathway naz00970
Organism: 'Nostoc azollae' 0708 (Prokaryotes > Bacteria > Cyanobacteriota > Trichormus)
Genes are placed on KEGG's reference pathway by orthology. The organism may not use every step.
Class: Genetic Information Processing > Translation

Reactions:
  L-Tyrosine => L-Tyrosyl-tRNA(Tyr). ATP + L-Tyrosine + tRNA(Tyr) <=> AMP + Diphosphate + L-Tyrosyl-tRNA(Tyr) (R02918, EC 6.1.1.1). Catalysed by tyrosyl-tRNA synthetase: Aazo_2067.
  L-Alanine => L-Alanyl-tRNA. ATP + L-Alanine + tRNA(Ala) <=> AMP + Diphosphate + L-Alanyl-tRNA (R03038, EC 6.1.1.7). Catalysed by alanyl-tRNA synthetase: Aazo_3088.
  L-Arginine => L-Arginyl-tRNA(Arg). ATP + L-Arginine + tRNA(Arg) <=> AMP + Diphosphate + L-Arginyl-tRNA(Arg) (R03646, EC 6.1.1.19). Catalysed by arginyl-tRNA synthetase: Aazo_2060.
  L-Asparagine => L-Asparaginyl-tRNA(Asn). ATP + L-Asparagine + tRNA(Asn) <=> AMP + Diphosphate + L-Asparaginyl-tRNA(Asn) (R03648, EC 6.1.1.22). Catalysed by asparaginyl-tRNA synthetase: Aazo_3649.
  L-Asparaginyl-tRNA(Asn) => L-Aspartyl-tRNA(Asn). L-Asparaginyl-tRNA(Asn) + L-Glutamate + Orthophosphate + ADP <=> L-Aspartyl-tRNA(Asn) + L-Glutamine + ATP + H2O (R04212, EC 6.3.5.6). Catalysed by aspartyl-tRNA(Asn)/glutamyl-tRNA(Gln) amidotransferase subunit A: Aazo_4434; aspartyl-tRNA(Asn)/glutamyl-tRNA(Gln) amidotransferase subunit B: Aazo_4363; aspartyl-tRNA(Asn)/glutamyl-tRNA(Gln) amidotransferase subunit C: Aazo_4207.
  L-Cysteine => L-Cysteinyl-tRNA(Cys). ATP + L-Cysteine + tRNA(Cys) <=> AMP + Diphosphate + L-Cysteinyl-tRNA(Cys) (R03650, EC 6.1.1.16). Catalysed by cysteinyl-tRNA synthetase: Aazo_0710.
  Glutaminyl-tRNA => L-Glutamyl-tRNA(Gln). Glutaminyl-tRNA + L-Glutamate + Orthophosphate + ADP <=> L-Glutamyl-tRNA(Gln) + L-Glutamine + ATP + H2O (R03905, EC 6.3.5.7). Catalysed by aspartyl-tRNA(Asn)/glutamyl-tRNA(Gln) amidotransferase subunit A: Aazo_4434; aspartyl-tRNA(Asn)/glutamyl-tRNA(Gln) amidotransferase subunit B: Aazo_4363; aspartyl-tRNA(Asn)/glutamyl-tRNA(Gln) amidotransferase subunit C: Aazo_4207.
  Glycine => Glycyl-tRNA(Gly). ATP + Glycine + tRNA(Gly) <=> AMP + Diphosphate + Glycyl-tRNA(Gly) (R03654, EC 6.1.1.14). Catalysed by glycyl-tRNA synthetase alpha chain: Aazo_0922; glycyl-tRNA synthetase beta chain: Aazo_2984.
  L-Histidine => L-Histidyl-tRNA(His). ATP + L-Histidine + tRNA(His) <=> AMP + Diphosphate + L-Histidyl-tRNA(His) (R03655, EC 6.1.1.21). Catalysed by histidyl-tRNA synthetase: Aazo_2602.
  L-Isoleucine => L-Isoleucyl-tRNA(Ile). ATP + L-Isoleucine + tRNA(Ile) <=> AMP + Diphosphate + L-Isoleucyl-tRNA(Ile) (R03656, EC 6.1.1.5). Catalysed by isoleucyl-tRNA synthetase: Aazo_5054.
  L-Leucine => L-Leucyl-tRNA. ATP + L-Leucine + tRNA(Leu) <=> AMP + Diphosphate + L-Leucyl-tRNA (R03657, EC 6.1.1.4). Catalysed by leucyl-tRNA synthetase: Aazo_4197.
  L-Lysine => L-Lysyl-tRNA. ATP + L-Lysine + tRNA(Lys) <=> AMP + Diphosphate + L-Lysyl-tRNA (R03658, EC 6.1.1.6). Catalysed by lysyl-tRNA synthetase, class I: Aazo_4154.
  L-Methionine => L-Methionyl-tRNA. ATP + L-Methionine + tRNA(Met) <=> AMP + Diphosphate + L-Methionyl-tRNA (R03659, EC 6.1.1.10). Catalysed by methionyl-tRNA synthetase: Aazo_4858.
  L-Methionyl-tRNA + 10-Formyltetrahydrofolate <=> Tetrahydrofolate + N-Formylmethionyl-tRNA (R03940, EC 2.1.2.9). Catalysed by methionyl-tRNA formyltransferase: Aazo_3851.
  L-Phenylalanine => L-Phenylalanyl-tRNA(Phe). ATP + L-Phenylalanine + tRNA(Phe) <=> AMP + Diphosphate + L-Phenylalanyl-tRNA(Phe) (R03660, EC 6.1.1.20). Catalysed by phenylalanyl-tRNA synthetase alpha chain: Aazo_3254; phenylalanyl-tRNA synthetase beta chain: Aazo_4963.
  L-Proline => L-Prolyl-tRNA(Pro). ATP + L-Proline + tRNA(Pro) <=> AMP + Diphosphate + L-Prolyl-tRNA(Pro) (R03661, EC 6.1.1.15). Catalysed by prolyl-tRNA synthetase: Aazo_0163.
  L-Serine => L-Seryl-tRNA(Ser). ATP + L-Serine + tRNA(Ser) <=> AMP + Diphosphate + L-Seryl-tRNA(Ser) (R03662, EC 6.1.1.11). Catalysed by seryl-tRNA synthetase: Aazo_2729.
  L-Threonine => L-Threonyl-tRNA(Thr). ATP + L-Threonine + tRNA(Thr) <=> AMP + Diphosphate + L-Threonyl-tRNA(Thr) (R03663, EC 6.1.1.3). Catalysed by threonyl-tRNA synthetase: Aazo_2841.
  L-Tryptophan => L-Tryptophanyl-tRNA(Trp). ATP + L-Tryptophan + tRNA(Trp) <=> AMP + Diphosphate + L-Tryptophanyl-tRNA(Trp) (R03664, EC 6.1.1.2). Catalysed by tryptophanyl-tRNA synthetase: Aazo_4670.
  L-Valine => L-Valyl-tRNA(Val). ATP + L-Valine + tRNA(Val) <=> AMP + Diphosphate + L-Valyl-tRNA(Val) (R03665, EC 6.1.1.9). Catalysed by valyl-tRNA synthetase: Aazo_4102.
  L-Aspartate => L-Aspartyl-tRNA(Asp). tRNA(Asp) + L-Aspartate + ATP <=> L-Aspartyl-tRNA(Asp) + Diphosphate + AMP (R05577, EC 6.1.1.12). Catalysed by aspartyl-tRNA synthetase: Aazo_5000.
  L-Glutamate => L-Glutamyl-tRNA(Glu). tRNA(Glu) + L-Glutamate + ATP <=> L-Glutamyl-tRNA(Glu) + Diphosphate + AMP (R05578, EC 6.1.1.17). Catalysed by glutamyl-tRNA synthetase: Aazo_3060.
  L-Serine => L-Seryl-tRNA(Sec). ATP + L-Serine + tRNA(Sec) <=> AMP + Diphosphate + L-Seryl-tRNA(Sec) (R08218, EC 6.1.1.11). Catalysed by seryl-tRNA synthetase: Aazo_2729.

Other genes on the map:
  Aazo_R0001: tRNA Leu [K14228]
  Aazo_R0002: tRNA Ala [K14218]
  Aazo_R0004: tRNA Leu [K14228]
  Aazo_R0005: tRNA Thr [K14234]
  Aazo_R0006: tRNA Pro [K14232]
  Aazo_R0007: tRNA Thr [K14234]
  Aazo_R0011: tRNA Ser [K14233]
  Aazo_R0012: tRNA Ala [K14218]
  Aazo_R0013: tRNA Ala [K14218]
  Aazo_R0017: tRNA Ser [K14233]
  Aazo_R0018: tRNA Glu [K14224]
  Aazo_R0019: tRNA Trp [K14235]
  Aazo_R0020: tRNA Ala [K14218]
  Aazo_R0021: tRNA Lys [K14229]
  Aazo_R0023: tRNA Lys [K14229]
  Aazo_R0024: tRNA Val [K14237]
  Aazo_R0026: tRNA Ile [K14227]
  Aazo_R0027: tRNA Ala [K14218]
  Aazo_R0030: tRNA Cys [K14222]
  Aazo_R0031: tRNA Gly [K14225]
  Aazo_R0032: tRNA Met [K14230]
  Aazo_R0033: tRNA Arg [K14219]
  Aazo_R0034: tRNA Pro [K14232]
  Aazo_R0035: tRNA Ser [K14233]
  Aazo_R0039: tRNA Ser [K14233]
  Aazo_R0040: tRNA Asp [K14221]
  Aazo_R0043: tRNA His [K14226]
  Aazo_R0044: tRNA Arg [K14219]
  Aazo_R0045: tRNA Asn [K14220]
  Aazo_R0046: tRNA Tyr [K14236]
  Aazo_R0047: tRNA Thr [K14234]
  Aazo_R0048: tRNA Gly [K14225]
  Aazo_R0049: tRNA Gly [K14225]
  Aazo_R0050: tRNA Leu [K14228]
  Aazo_R0051: tRNA Leu [K14228]
  Aazo_R0052: tRNA Gln [K14223]
  Aazo_R0053: tRNA Phe [K14231]
  Aazo_R0054: tRNA Met [K14230]
  Aazo_R0055: tRNA Met [K14230]
  Aazo_R0056: tRNA Pro [K14232]
  Aazo_R0057: tRNA Arg [K14219]
  Aazo_R0058: tRNA Val [K14237]
  Aazo_R0059: tRNA Arg [K14219]

Compounds on the reference map, across all species:
L-Glutamate; Glycine; L-Alanine; L-Lysine; L-Aspartate; L-Arginine; L-Glutamine; L-Serine; L-Methionine; L-Tryptophan; L-Phenylalanine; L-Tyrosine; L-Cysteine; Tetrahydrofolate; L-Leucine; L-Histidine; L-Proline; L-Asparagine; L-Valine; L-Threonine; 10-Formyltetrahydrofolate; L-Isoleucine; L-Alanyl-tRNA; O-Phospho-L-serine; L-Lysyl-tRNA; L-Leucyl-tRNA; L-Arginyl-tRNA(Arg); Glutaminyl-tRNA; Glycyl-tRNA(Gly); L-Methionyl-tRNA; L-Seryl-tRNA(Ser); L-Valyl-tRNA(Val); L-Prolyl-tRNA(Pro); L-Tyrosyl-tRNA(Tyr); L-Aspartyl-tRNA(Asp); L-Glutamyl-tRNA(Glu); L-Histidyl-tRNA(His); L-Threonyl-tRNA(Thr); L-Cysteinyl-tRNA(Cys); L-Isoleucyl-tRNA(Ile); N-Formylmethionyl-tRNA; L-Asparaginyl-tRNA(Asn); L-Phenylalanyl-tRNA(Phe); L-Tryptophanyl-tRNA(Trp); L-Glutamyl-tRNA(Gln); L-Aspartyl-tRNA(Asn); L-Seryl-tRNA(Sec); L-Selenocysteinyl-tRNA(Sec); L-Pyrrolysine; O-Phosphoseryl-tRNA(Sec); O-Phosphoseryl-tRNA(Cys); L-Pyrrolysyl-tRNA(Pyl)

Related pathways:
  Alanine, aspartate and glutamate metabolism; Glycine, serine and threonine metabolism; Cysteine and methionine metabolism; Valine, leucine and isoleucine biosynthesis; Lysine biosynthesis; Arginine and proline metabolism; Histidine metabolism; Tryptophan metabolism; Phenylalanine, tyrosine and tryptophan biosynthesis
